# Vesicle trafficking > post-Golgi trafficking > clathrin coated vesicle (CCV) machinery > AP-2 cargo adaptor complex > small subunit sigma (AP2S)

Organism: Erigeron canadensis
Source: MapMan bin assignment (PLAZA 5.0)

Genes assigned to this bin (2):
- ECA232G0612
- ECA233G2571

Identifier: 22.3.1.3.4
Parent bin: Vesicle trafficking > post-Golgi trafficking > clathrin coated vesicle (CCV) machinery > AP-2 cargo adaptor complex
